Organism: Proteiniborus MB09-C3, genome GCF_030263895.1 (Clostridia); 21 of 21 orthologous groups of one pathway present.

- RpsA, Ribosomal protein S1 (COG0539): QO263_RS12390 (WP_285621929.1, 654 aa)
- RpsB, Ribosomal protein S2 (COG0052): QO263_RS12065 (WP_285621743.1, 232 aa)
- RpsC, Ribosomal protein S3 (COG0092): QO263_RS05460 (WP_285627348.1, 222 aa)
- RpsD, Ribosomal protein S4 or related protein (COG0522): QO263_RS05570 (WP_285627405.1, 207 aa)
- RpsE, Ribosomal protein S5 (COG0098): QO263_RS05515 (WP_285627380.1, 168 aa)
- RpsF, Ribosomal protein S6 (COG0360): QO263_RS02020 (WP_285625873.1, 94 aa)
- RpsG, Ribosomal protein S7 (COG0049): QO263_RS05410 (WP_285627326.1, 156 aa)
- RpsH, Ribosomal protein S8 (COG0096): QO263_RS05500 (WP_285627370.1, 132 aa)
- RpsI, Ribosomal protein S9 (COG0103): QO263_RS05610 (WP_285627425.1, 130 aa)
- RpsJ, Ribosomal protein S10 (COG0051): QO263_RS05425 (WP_285627331.1, 103 aa)
- RpsK, Ribosomal protein S11 (COG0100): QO263_RS05565 (WP_285627403.1, 132 aa)
- RpsL, Ribosomal protein S12 (COG0048): QO263_RS05405 (WP_285627323.1, 138 aa)
- RpsM, Ribosomal protein S13 (COG0099): QO263_RS05560 (WP_285627400.1, 122 aa)
- RpsN, Ribosomal protein S14 (COG0199): QO263_RS05495 (WP_285627367.1, 61 aa)
- RpsO, Ribosomal protein S15P/S13E (COG0184): QO263_RS12175 (WP_285621810.1, 89 aa)
- RpsP, Ribosomal protein S16 (COG0228): QO263_RS11800 (WP_285621607.1, 90 aa)
- RpsQ, Ribosomal protein S17 (COG0186): QO263_RS05475 (WP_285627355.1, 84 aa)
- RpsR, Ribosomal protein S18 (COG0238): QO263_RS02010 (WP_285625867.1, 77 aa)
- RpsS, Ribosomal protein S19 (COG0185): QO263_RS05450 (WP_285627343.1, 94 aa)
- RpsT, Ribosomal protein S20 (COG0268): QO263_RS10955 (WP_285621173.1, 87 aa)
- RpsU, Ribosomal protein S21 (COG0828): QO263_RS11030 (WP_285621211.1, 60 aa)

Pathway or system: Ribosome 30S subunit.
